Organism: Acer truncatum
Source: MapMan bin assignment (PLAZA 5.0)

Genes assigned to this bin (3):
- Atru.chr12.2368
- Atru.chr2.881
- Atru.chr5.747

MapMan bin: RNA biosynthesis > transcriptional regulation > GRF-GIF transcription factor complex > cofactor component GIF
Identifier: 15.5.50.2
Parent bin: RNA biosynthesis > transcriptional regulation > GRF-GIF transcription factor complex
